L-leucine biosynthesis in Rickettsia montanensis str. OSU 85-930

Class: Amino-acid biosynthesis. Proteins placed by automatic annotation (unreviewed entries).

Sub-pathway: L-leucine from 3-methyl-2-oxobutanoate
Step 4 of 4: branched-chain-amino-acid transaminase (EC 2.6.1.42). Genes: ilvE (MCI_00080, H8KA17)
  L-isoleucine + 2-oxoglutarate = (S)-3-methyl-2-oxopentanoate + L-glutamate [RHEA:24801]
  L-valine + 2-oxoglutarate = 3-methyl-2-oxobutanoate + L-glutamate [RHEA:24813]
  L-leucine + 2-oxoglutarate = 4-methyl-2-oxopentanoate + L-glutamate [RHEA:18321]
